Protein modification > phosphorylation > TKL protein kinase superfamily > RLCK-IX receptor-like protein kinase families
Malus domestica, MapMan bin assignment (PLAZA 5.0)

Identifier: 18.4.1.39
Parent bin: Protein modification > phosphorylation > TKL protein kinase superfamily
Child terms with annotated genes: Protein modification > phosphorylation > TKL protein kinase superfamily > RLCK-IX receptor-like protein kinase families > receptor-like protein kinase (RLCK-IXa) (4); Protein modification > phosphorylation > TKL protein kinase superfamily > RLCK-IX receptor-like protein kinase families > receptor-like protein kinase (RLCK-IXb) (24)

Protein modification > phosphorylation > TKL protein kinase superfamily > RLCK-IX receptor-like protein kinase families > receptor-like protein kinase (RLCK-IXa) (4):
- MD16G1173100
- MD03G1117600
- MD11G1135900
- MD13G1171400

Protein modification > phosphorylation > TKL protein kinase superfamily > RLCK-IX receptor-like protein kinase families > receptor-like protein kinase (RLCK-IXb) (24):
MD02G1084100 MD15G1311300 MD01G1061400 MD07G1136700 MD09G1167400 MD09G1226500 MD01G1177900 MD03G1095200 MD17G1161000 MD01G1205000 MD15G1105300 MD17G1215400 MD09G1188100 MD02G1258200 MD16G1238300 MD17G1212900 MD17G1224800 MD15G1055500 MD17G1215300 MD13G1233300 MD08G1125400 MD07G1249700 MD11G1110200 MD08G1065900
